AMP biosynthesis via salvage pathway in Epicoccum nigrum

Class: Purine metabolism. Proteins placed by automatic annotation (unreviewed entries).

Other members. Genes: B5807_06885 (A0A1Y2LXV3)
